Streptococcus pyogenes D471

Carbohydrate-active enzymes of this genome, by CAZy family (locus or protein name [GenBank protein]).
Taxonomy ID: 1314
Lineage: cellular organisms; Bacteria; Bacillati; Bacillota; Bacilli; Lactobacillales; Streptococcaceae; Streptococcus
Glycoside Hydrolases (GH) in 24 proteins; GlycosylTransferases (GT) in 15 proteins; Polysaccharide Lyases (PL) in 5 proteins; Carbohydrate Esterases (CE) in 2 proteins; Carbohydrate-Binding Modules (CBM) in 3 proteins

GH1
  SpyM6D471_04010 [AKI77782.1]
  SpyM6D471_02370 [AKI77477.1]
  SpyM6D471_06005 [AKI78165.1]
  SpyM6D471_07890 [AKI78503.1]
GH2
  SpyM6D471_05965 [AKI78157.1]
GH13
  SpyM6D471_08545 [AKI78627.1]
  SpyM6D471_08105 [AKI78543.1]
GH18
  SpyM6D471_07200 [AKI78377.1]
GH23
  SpyM6D471_04735 [AKI77923.1]
GH25
  SpyM6D471_02475 [AKI77497.1]
GH32
  SpyM6D471_07210 [AKI78379.1]
GH38
  SpyM6D471_06025 [AKI78169.1]
GH73
  SpyM6D471_07255 [AKI78388.1]
  SpyM6D471_03255 [AKI77647.1]
  SpyM6D471_07025 [AKI78346.1]
  SpyM6D471_06060 [AKI78176.1]
  SpyM6D471_03260 [AKI77648.1]
GH77
  SpyM6D471_04120 [AKI77803.1]
GH84
  SpyM6D471_06010 [AKI78166.1]
GH88
  SpyM6D471_02580 [AKI77516.1]
GH125
  SpyM6D471_06020 [AKI78168.1]
GH170
  SpyM6D471_04015 [AKI77783.1]
GHnc
  SpyM6D471_08825 [AKI78679.1]
GT2
  SpyM6D471_02965 [AKI77590.1]
  SpyM6D471_08870 [AKI78688.1]
  SpyM6D471_02980 [AKI77593.1]
  SpyM6D471_02995 [AKI77596.1]
  SpyM6D471_02115 [AKI77427.1]
GT4
  SpyM6D471_02145 [AKI77433.1]
  SpyM6D471_02140 [AKI77432.1]
  SpyM6D471_02960 [AKI77589.1]
GT28
  SpyM6D471_05730 [AKI78113.1]
GT35
  SpyM6D471_04125 [AKI77804.1]
GT51
  SpyM6D471_06560 [AKI78261.1]
  SpyM6D471_00635 [AKI77162.1]
  SpyM6D471_08400 [AKI78601.1]
GT81
  SpyM6D471_02280 [AKI77460.1]
GT119
  SpyM6D471_02505 [AKI77502.1]
PL8
  SpyM6D471_03750 [AKI77732.1]
PL12
  SpyM6D471_02560 [AKI77512.1]
PL16
  SpyM6D471_07290 [AKI78395.1]
  SpyM6D471_05370 [AKI78041.1]
  SpyM6D471_06095 [AKI78183.1]
CE4
  SpyM6D471_05055 [AKI77984.1]
CE9
  SpyM6D471_06730 [AKI78290.1]
CBM41+CBM41+CBM48+GH13
  SpyM6D471_08100 [AKI78542.1]
CBM50
  SpyM6D471_01945 [AKI77399.1]